MapMan bin: RNA biosynthesis > transcriptional regulation > transcription factor (S1Fa)
Species: Hordeum vulgare
Database: MapMan bin assignment (PLAZA 5.0)
Identifier: 15.5.31
Parent bin: RNA biosynthesis > transcriptional regulation

Genes assigned to this bin (1):
- Horvu_MOREX_2H01G433600
